Psychrobacter_glaciei_S31_bc26_testmultiplegenomes (TheMEMOLab/SalmonMicrobialGenomeAtlas_SMGA): Glutamate metabolism
Organism: Psychrobacter glaciei
10 reactions and 15 genes.

- D-Glutamate <=> L-glutamate in the cytosol. glutamate racemase (EC 5.1.1.3), encoded by Psychrobacter_glaciei_S31_bc26__testmultiplegenomes.RAST.CDS.126.
- 4-Aminobutanoate + 2-Oxoglutarate <=> L-glutamate + Succinic semialdehyde in the cytosol. 4-aminobutyrate transaminase, encoded by Psychrobacter_glaciei_S31_bc26__testmultiplegenomes.RAST.CDS.938.
- 2-Oxoglutarate + L-alanine <=> L-glutamate + Pyruvate in the cytosol. L-Alanine Transaminase (EC 2.6.1.2), encoded by Psychrobacter_glaciei_S31_bc26__testmultiplegenomes.RAST.CDS.1802.
- ATP + L-glutamate + Ammonium => ADP + L-glutamine + proton + hydrogenphosphate in the cytosol. Glutamine Synthetase (EC 6.3.1.2), encoded by Psychrobacter_glaciei_S31_bc26__testmultiplegenomes.RAST.CDS.1162 or Psychrobacter_glaciei_S31_bc26__testmultiplegenomes.RAST.CDS.946.
- L-glutamine + Water => L-glutamate + Ammonium in the cytosol. glutaminase (EC 1.4.1.13, 1.4.7.1, 3.5.1.2), encoded by Psychrobacter_glaciei_S31_bc26__testmultiplegenomes.RAST.CDS.955 or Psychrobacter_glaciei_S31_bc26__testmultiplegenomes.RAST.CDS.2350 or Psychrobacter_glaciei_S31_bc26__testmultiplegenomes.RAST.CDS.956.
- L-glutamate + Water + Nicotinamide adenine dinucleotide => 2-Oxoglutarate + proton + Nicotinamide adenine dinucleotide - reduced + Ammonium in the cytosol. glutamate dehydrogenase (NAD) (EC 1.4.1.2, 1.4.1.3, 1.4.1.4), encoded by Psychrobacter_glaciei_S31_bc26__testmultiplegenomes.RAST.CDS.1212.
- L-glutamate + Water + Nicotinamide adenine dinucleotide phosphate <=> 2-Oxoglutarate + proton + Nicotinamide adenine dinucleotide phosphate - reduced + Ammonium in the cytosol. glutamate dehydrogenase (NADP) (EC 1.4.1.13, 1.4.1.3, 1.4.1.4), encoded by (Psychrobacter_glaciei_S31_bc26__testmultiplegenomes.RAST.CDS.1426 or Psychrobacter_glaciei_S31_bc26__testmultiplegenomes.RAST.CDS.216) or Psychrobacter_glaciei_S31_bc26__testmultiplegenomes.RAST.CDS.217 or Psychrobacter_glaciei_S31_bc26__testmultiplegenomes.RAST.CDS.485.
- 2 L-glutamate + Nicotinamide adenine dinucleotide phosphate <=> 2-Oxoglutarate + L-glutamine + proton + Nicotinamide adenine dinucleotide phosphate - reduced in the cytosol. L-Glutamate:NADP+ oxidoreductase (transaminating), encoded by Psychrobacter_glaciei_S31_bc26__testmultiplegenomes.RAST.CDS.217 and (Psychrobacter_glaciei_S31_bc26__testmultiplegenomes.RAST.CDS.1426 or Psychrobacter_glaciei_S31_bc26__testmultiplegenomes.RAST.CDS.216).
- 1-Pyrroline-5-carboxylate + 2 Water + Nicotinamide adenine dinucleotide phosphate <=> L-glutamate + proton + Nicotinamide adenine dinucleotide phosphate - reduced in the cytosol. (S)-1-pyrroline-5-carboxylate:NADP+ oxidoreductase, encoded by Psychrobacter_glaciei_S31_bc26__testmultiplegenomes.RAST.CDS.1546 or Psychrobacter_glaciei_S31_bc26__testmultiplegenomes.RAST.CDS.1547.
- L-Glutamate 5-semialdehyde + Water + Nicotinamide adenine dinucleotide => L-glutamate + 2 proton + Nicotinamide adenine dinucleotide - reduced in the cytosol. 1-pyrroline-5-carboxylate dehydrogenase (EC 1.2.1.88, 1.5.1.12), encoded by Psychrobacter_glaciei_S31_bc26__testmultiplegenomes.RAST.CDS.1546 or Psychrobacter_glaciei_S31_bc26__testmultiplegenomes.RAST.CDS.1547.